Biotin metabolism in Brettanomyces bruxellensis
Subsystem of ecModel (Yeast-Species-GEMs, ec_Dekkera_bruxellensis_GEM), a genome-scale metabolic model of Brettanomyces bruxellensis. It holds 10 reactions and 7 genes.

- acetyl-CoA + ATP + bicarbonate → ADP + H+ + malonyl-CoA + phosphate in the cytoplasm. acetyl-CoA carboxylase, reaction (EC 6.3.4.14), encoded by A0A3F2Y9Z9_DEKBR and A0A3F2Y206_DEKBR.
- acetyl-ACP + carboxyacetyl-ACP + H+ → carbon dioxide + ACP1 + acetoacetyl-ACP in the mitochondrion. B-ketoacyl-ACP synthase (acetoacetyl-ACP) (EC 2.3.1.41), encoded by (A0A3F2XXQ2_DEKBR and A0A3F2XZI0_DEKBR) or (A0A3F2XXQ2_DEKBR and A0A3F2XY53_DEKBR).
- H+ + NADPH + acetoacetyl-ACP → NADP(+) + 3-hydroxybutanoyl-ACP in the mitochondrion. 3-oxoacyl-ACP reductase (3-hydroxybutanoyl-ACP) (EC 1.1.1.100), encoded by A0A3F2Y763_DEKBR.
- carboxyacetyl-ACP + H+ + butanoyl-ACP → carbon dioxide + ACP1 + 3-oxo-hexanoyl-ACP in the mitochondrion. B-ketoacyl-ACP synthase (3-oxo-hexanoyl-ACP) (EC 2.3.1.41), encoded by (A0A3F2XXQ2_DEKBR and A0A3F2XZI0_DEKBR) or (A0A3F2XXQ2_DEKBR and A0A3F2XY53_DEKBR).
- H+ + NADPH + 3-oxo-hexanoyl-ACP → NADP(+) + 3-hydroxyhexanoyl-ACP in the mitochondrion. 3-oxoacyl-ACP reductase (3-hydroxyhexanoyl-ACP) (EC 1.1.1.100), encoded by A0A3F2Y763_DEKBR.
- carboxyacetyl-ACP + H+ + hexanoyl-ACP → carbon dioxide + ACP1 + 3-oxo-octanoyl-ACP in the mitochondrion. B-ketoacyl-ACP synthase (3-oxo-octanoyl-ACP) (EC 2.3.1.41), encoded by (A0A3F2XXQ2_DEKBR and A0A3F2XZI0_DEKBR) or (A0A3F2XXQ2_DEKBR and A0A3F2XY53_DEKBR).
- H+ + NADPH + 3-oxo-octanoyl-ACP → NADP(+) + 3-hydroxyoctanoyl-ACP in the mitochondrion. 3-oxoacyl-ACP reductase (3-hydroxyoctanoyl-ACP) (EC 1.1.1.100), encoded by A0A3F2Y763_DEKBR.
- dethiobiotin + polysulphur → biotin + 2 H+ in the cytoplasm. biotin synthase (EC 2.8.1.6), encoded by A0A3F2Y9A6_DEKBR or A0A3F2Y9A6_DEKBR.
- ATP + biotin + H+ → biotinyl-5'-AMP + diphosphate in the cytoplasm. biotin-[acetyl-CoA-carboxylase] ligase (EC 6.3.4.-, 6.3.4.10, 6.3.4.11, 6.3.4.15, 6.3.4.9), encoded by A0A3F2Y9Z9_DEKBR.
- biotin + 2 H+ → dethiobiotin + polysulphur in the cytoplasm. biotin synthase (reversible) (EC 2.8.1.6), encoded by A0A3F2Y9A6_DEKBR or A0A3F2Y9A6_DEKBR.

Genes: A0A3F2Y9Z9_DEKBR, A0A3F2Y206_DEKBR, A0A3F2Y9A6_DEKBR, A0A3F2XXQ2_DEKBR, A0A3F2XZI0_DEKBR, A0A3F2XY53_DEKBR, A0A3F2Y763_DEKBR